Polyamine metabolism > polyamine conjugation > polyamine hydroxycinnamoyl-CoA acyltransferase
Manihot esculenta, MapMan bin assignment (MapMan store resource 540)

Identifier: 8.4.1
Parent bin: Polyamine metabolism > polyamine conjugation

Genes assigned to this bin (1):
- LOC110606088 (spermidine coumaroyl-CoA acyltransferase)
